Nucleotide metabolism > purines > salvage pathway > hypoxanthine/guanine phosphoribosyltransferase
Cardamine hirsuta, MapMan bin assignment (PLAZA 5.0)

Identifier: 6.1.3.2
Parent bin: Nucleotide metabolism > purines > salvage pathway

Genes assigned to this bin (1):
- CARHR291040
